Organism: Knoellia remsis. Proteins placed by automatic annotation (unreviewed entries).

Other members. Genes: efp (BCF74_10518, A0A2T0UU74)

Pathway: polypeptide chain elongation (protein biosynthesis) in Knoellia remsis.
